Organism: Arabidopsis thaliana
Source: MapMan bin assignment (PLAZA 5.0)

Genes assigned to this bin (3):
- UGT72E1 (UDP-glucosyl transferase 72E1)
- UGT72E2 (UDP-Glycosyltransferase superfamily protein)
- UGT72E3 (UDP-Glycosyltransferase superfamily protein)

MapMan bin: Cell wall organisation > lignin > monolignol glycosylation and deglycosylation > coniferyl-alcohol glucosyltransferase
Identifier: 21.6.3.1
Parent bin: Cell wall organisation > lignin > monolignol glycosylation and deglycosylation
